L-phenylalanine biosynthesis in Desulfurispirillum indicum S5

Class: Amino-acid biosynthesis. Proteins placed by automatic annotation (unreviewed entries).

Sub-pathway: phenylpyruvate from prephenate
Step 1 of 1: prephenate dehydratase (EC 4.2.1.51); chorismate mutase (EC 5.4.99.5). Genes: Selin_0721 (E6W1T3)
  prephenate + H(+) = 3-phenylpyruvate + CO2 + H2O [RHEA:21648]
  chorismate = prephenate [RHEA:13897]
